Glutathione metabolism in Mucilaginibacter robiniae

Class: Sulfur metabolism. Proteins placed by automatic annotation (unreviewed entries).

Member: glutathione gamma-glutamate hydrolase (EC 3.4.19.13); gamma-glutamyltransferase (EC 2.3.2.2). Genes: ggt (HH214_06480, A0A7L5DWR5)
  glutathione + H2O = L-cysteinylglycine + L-glutamate [RHEA:28807]
  an S-substituted glutathione + H2O = an S-substituted L-cysteinylglycine + L-glutamate [RHEA:59468]
  an N-terminal (5-L-glutamyl)-[peptide] + an alpha-amino acid = 5-L-glutamyl amino acid + an N-terminal L-alpha-aminoacyl-[peptide] [RHEA:23904]
